# Chromatin organisation > post-translational histone modification > histone acetylation > histone acetyltransferase (HAC/HPCAT)

Organism: Citrus clementina
Source: MapMan bin assignment (PLAZA 5.0)

Genes assigned to this bin (2):
- LOC18033742 (histone acetyltransferase HAC1)
- LOC18038812 (histone acetyltransferase HAC12)

Identifier: 12.3.1.2
Parent bin: Chromatin organisation > post-translational histone modification > histone acetylation
